Purine and Pyrimidine Biosynthesis in Flavobacterium ummariense DS 12
Subsystem of EMBL GEMs Flavobacterium ummariense DS 12, a genome-scale metabolic model of Flavobacterium ummariense DS 12. It holds 22 reactions and 18 genes.
The model file names no subsystems; reactions are grouped by the subsystem or pathway that their identifiers have in BiGG, VMH, KEGG or MetaCyc, so a group may be only a fragment of its pathway.

reaction | equation | compartment | EC | gene rule | PMID
Adenylosuccinate synthase | L-Aspartate + GTP + IMP => N6-(1,2-Dicarboxyethyl)-AMP + GDP + 2 H+ + Phosphate | cytosol | 6.3.4.4 | WP_091519916.1 | -
Adenylsuccinate lyase | N6-(1,2-Dicarboxyethyl)-AMP <=> AMP + Fumarate | cytosol | 4.3.2.2 | WP_091523924.1 | -
Adenylosuccinate lyase | (S)-2-[5-Amino-1-(5-phospho-D-ribosyl)imidazole-4-carboxamido]succinate <=> 5-Amino-1-(5-Phospho-D-ribosyl)imidazole-4-carboxamide + Fumarate | cytosol | 4.3.2.2 | WP_091523924.1 | -
Phosphoribosylaminoimidazolecarboxamide formyltransferase | 10-Formyltetrahydrofolate + 5-Amino-1-(5-Phospho-D-ribosyl)imidazole-4-carboxamide <=> 5-Formamido-1-(5-phospho-D-ribosyl)imidazole-4-carboxamide + 5,6,7,8-Tetrahydrofolate | cytosol | 2.1.2.3 | WP_091518932.1 | -
IMP cyclohydrolase | H2O + IMP <=> 5-Formamido-1-(5-phospho-D-ribosyl)imidazole-4-carboxamide | cytosol | 3.5.4.10 | WP_091518932.1 | -
Phosphoribosylglycinamide formyltransferase | 10-Formyltetrahydrofolate + N1-(5-Phospho-D-ribosyl)glycinamide <=> N2-Formyl-N1-(5-phospho-D-ribosyl)glycinamide + H+ + 5,6,7,8-Tetrahydrofolate | cytosol | 2.1.2.2 | WP_091526415.1 | -
Phosphoribosylformylglycinamidine synthase | ATP + N2-Formyl-N1-(5-phospho-D-ribosyl)glycinamide + L-Glutamine + H2O => ADP + 2-(Formamido)-N1-(5-phospho-D-ribosyl)acetamidine + L-Glutamate + H+ + Phosphate | cytosol | 6.3.5.3 | WP_091525276.1 | -
Phosphoribosylaminoimidazole synthase | ATP + 2-(Formamido)-N1-(5-phospho-D-ribosyl)acetamidine => ADP + 5-amino-1-(5-phospho-D-ribosyl)imidazole + 2 H+ + Phosphate | cytosol | 6.3.3.1 | WP_091519749.1 | -
Aspartate carbamoyltransferase | L-Aspartate + Carbamoyl phosphate => N-Carbamoyl-L-aspartate + H+ + Phosphate | cytosol | 2.1.3.2 | WP_091525798.1 | -
Dihydroorotase | (S)-Dihydroorotate + H2O <=> N-Carbamoyl-L-aspartate + H+ | cytosol | 3.5.2.3 | WP_091519184.1 | -
CTP synthase (glutamine) | ATP + L-Glutamine + H2O + UTP => ADP + CTP + L-Glutamate + 2 H+ + Phosphate | cytosol | 6.3.4.2 | WP_091523705.1 | -
Dihydoorotic acid dehydrogenase (quinone8) | (S)-Dihydroorotate + Ubiquinone-8 => Orotate + Ubiquinol-8 | cytosol | - | WP_091525701.1 | -
Orotate phosphoribosyltransferase | Orotidine 5'-phosphate + Diphosphate <=> Orotate + 5-Phospho-alpha-D-ribose 1-diphosphate | cytosol | 2.4.2.10 | WP_091524725.1 | -
Glutamine phosphoribosyldiphosphate amidotransferase | L-Glutamine + H2O + 5-Phospho-alpha-D-ribose 1-diphosphate => L-Glutamate + Diphosphate + 5-Phospho-beta-D-ribosylamine | cytosol | 2.4.2.14 | WP_091526426.1 | -
Phosphoribosylglycinamide synthase | ATP + Glycine + 5-Phospho-beta-D-ribosylamine <=> ADP + N1-(5-Phospho-D-ribosyl)glycinamide + H+ + Phosphate | cytosol | 6.3.4.13 | WP_091520683.1 | -
Dihydroorotic acid (menaquinone-8) | (S)-Dihydroorotate + Menaquinone 8 => Menaquinol 8 + Orotate | cytosol | - | WP_091525701.1 | -
IMP dehydrogenase | H2O + IMP + NAD+ => H+ + NADH + Xanthosine 5'-phosphate | cytosol | 1.1.1.205 | WP_091525708.1 | -
GMP synthase | ATP + Ammonium + Xanthosine 5'-phosphate => AMP + GMP + 2 H+ + Diphosphate | cytosol | 6.3.5.2 | WP_091519385.1 | -
Guanylate kinase  GMPdATP | DATP + GMP <=> DADP + GDP | cytosol | 2.7.4.8 | WP_091520778.1 | -
GMP synthase | ATP + L-Glutamine + H2O + Xanthosine 5'-phosphate => AMP + L-Glutamate + GMP + 2 H+ + Diphosphate | cytosol | 6.3.5.2 | WP_091519385.1 | -
Orotidine-5'-phosphate decarboxylase | H+ + Orotidine 5'-phosphate => CO2 + UMP | cytosol | 4.1.1.23 | WP_091526488.1 | -
Phosphoribosylaminoimidazolesuccinocarboxamide synthase | 5-amino-1-(5-phospho-D-ribosyl)imidazole-4-carboxylate + L-Aspartate + ATP => (S)-2-[5-Amino-1-(5-phospho-D-ribosyl)imidazole-4-carboxamido]succinate + ADP + H+ + Phosphate | cytosol | 6.3.2.6 | WP_091519573.1 | -

Genes: WP_091523924.1, WP_091519916.1, WP_091518932.1, WP_091525798.1, WP_091523705.1, WP_091525701.1, WP_091519184.1, WP_091526415.1, WP_091520778.1, WP_091526426.1, WP_091519385.1, WP_091525708.1, WP_091526488.1, WP_091524725.1, WP_091520683.1, WP_091519749.1, WP_091519573.1, WP_091525276.1